Organism: Allium sativum
Source: MapMan bin assignment (PLAZA 5.0)

Genes assigned to this bin (3):
- Asa2G02063
- Asa3G03676
- Asa4G04738

MapMan bin: RNA processing > pre-mRNA splicing > spliceosome-associated non-snRNP MOS4-associated complex (MAC) > associated components > component SKIP/MAC6
Identifier: 16.2.5.2.2
Parent bin: RNA processing > pre-mRNA splicing > spliceosome-associated non-snRNP MOS4-associated complex (MAC) > associated components
